AGORA2 Lachnospiraceae nov ERR1203964: genome-scale metabolic model of Lachnospiraceae nov ERR1203964 (version 2.01)
AGORA2 reconstructs the metabolism of human-associated microbes: drafts from KBase/ModelSEED refined with the DEMETER pipeline (Heinken et al. 2023, PMID 36658342).

The model has 978 reactions, 934 metabolites and 658 genes. Metabolites by compartment: cytoplasm 829, extracellular 105.
Reactions are grouped by the subsystem they have in other AGORA2 strains.

Subsystems (reactions, genes):
- Glycerophospholipid metabolism: 146, 19
- Exchange/demand reaction: 115, 123
- Transport, extracellular: 114, 104
- Fatty acid synthesis: 98, 10
- Nucleotide interconversion: 34, 30
- Cell wall biosynthesis: 29, 20
- Glycolysis/gluconeogenesis: 26, 21
- Valine, leucine, and isoleucine metabolism: 23, 15
- Folate metabolism: 19, 15
- Methionine and cysteine metabolism: 18, 13
- Peptide metabolism: 18, 2
- Vitamin B12 metabolism: 17, 11
- Pentose phosphate pathway: 17, 20
- Aminosugar metabolism: 14, 21
- Terpenoid backbone biosynthesis: 14, 9
- Arginine and proline metabolism: 13, 13
- Ubiquinone and other terpenoid-quinone biosynthesis: 13, 0
- Glycine, serine, alanine, and threonine metabolism: 13, 14
- Pyruvate metabolism: 12, 12
- Pyrimidine synthesis: 12, 21
- Fructose and mannose metabolism: 12, 17
- Purine synthesis: 11, 11
- Histidine metabolism: 11, 11
- Pentose and glucuronate interconversions: 10, 10
- Starch and sucrose metabolism: 10, 10
- Phenylalanine metabolism: 10, 10
- NAD metabolism: 10, 8
- Tryptophan metabolism: 9, 7
- Fatty acid oxidation: 8, 4
- CoA synthesis: 8, 6
- Vitamin B6 metabolism: 7, 4
- Purine catabolism: 7, 5
- Pyrimidine catabolism: 7, 6
- Alanine and aspartate metabolism: 6, 6
- Respiration: 5, 12
- Citric acid cycle: 5, 4
- Glutamate metabolism: 5, 11
- Glyoxylate and dicarboxylate metabolism: 5, 7
- Lysine metabolism: 4, 3
- Propanoate metabolism: 4, 4
- Urea cycle: 4, 3
- Butanoate metabolism: 4, 4
- Nucleotide salvage pathway: 4, 3
- Plant polysaccharide degradation: 4, 4
- Cholesterol metabolism: 4, 3
- Galactose metabolism: 4, 16
- Unassigned: 4, 4
- Beta-alanine metabolism: 3, 1
- Vitamin B2 metabolism: 3, 5
- Lipopolysaccharide biosynthesis: 3, 4
- Tyrosine metabolism: 3, 4
- Thiamine metabolism: 3, 5
- Glutathione metabolism: 2, 2
- Nucleotide sugar metabolism: 2, 4
- ROS detoxification: 2, 3
- Aminobenzoate degradation: 1, 1
- Phosphonate and phosphinate metabolism: 1, 1
- Biotin metabolism: 1, 1
- Benzoate degradation: 1, 1
- Heme synthesis: 1, 1
- tRNA Charging: 1, 1
- Tetrahydrobiopterin metabolism: 1, 1
- Oxidative phosphorylation: 1, 3
- Sulfur metabolism: 1, 1
- Reactions with no subsystem: 1, 0